Organism: Viridibacillus arenosi FSL R5-213. Proteins placed by automatic annotation (unreviewed entries).

Sub-pathway: L-threonine from L-aspartate
Step 1 of 5: aspartate kinase (EC 2.7.2.4). Genes: C176_20264 (W4EM41), C176_16157 (W4EPM5)
  L-aspartate + ATP = 4-phospho-L-aspartate + ADP [RHEA:23776]
Step 2 of 5: aspartate-semialdehyde dehydrogenase (EC 1.2.1.11). Genes: asd (C176_10777, W4EZF2)
  L-aspartate 4-semialdehyde + phosphate + NADP(+) = 4-phospho-L-aspartate + NADPH + H(+) [RHEA:24284]
Step 3 of 5: homoserine dehydrogenase (EC 1.1.1.3). Genes: C176_04428 (W4F3D8)
  L-homoserine + NADP(+) = L-aspartate 4-semialdehyde + NADPH + H(+) [RHEA:15761]
Step 4 of 5: homoserine kinase (EC 2.7.1.39). Genes: thrB (C176_13402, W4EQR0)
  L-homoserine + ATP = O-phospho-L-homoserine + ADP + H(+) [RHEA:13985]
Step 5 of 5: threonine synthase (EC 4.2.3.1). Genes: C176_13397 (W4ESA1)
  O-phospho-L-homoserine + H2O = L-threonine + phosphate [RHEA:10840]

Pathway: L-threonine biosynthesis (amino-acid biosynthesis) in Viridibacillus arenosi FSL R5-213.
